MapMan bin: Phytohormone action > strigolactone > perception and signal transduction > signal modulator (SMXL)
Species: Triticum aestivum
Database: MapMan bin assignment (PLAZA 5.0)
Identifier: 11.9.2.3
Parent bin: Phytohormone action > strigolactone > perception and signal transduction

Genes assigned to this bin (19):
TraesCS3B03G1131400, LOC123086511, LOC123156446, LOC123103232, LOC123053262, LOC123045425, LOC123164101, LOC123086341, LOC123096448, LOC123111423, TraesCS4B03G0961900, TraesCS3D03G0916900, LOC123091704, LOC123091485, LOC123154543, TraesCS3A03G0981900, LOC123189179, LOC123096667, LOC123120536
